GMP biosynthesis in Prosthecobacter vanneervenii

Class: Purine metabolism. Proteins placed by automatic annotation (unreviewed entries).

Other members. Genes: HNQ65_002904 (A0A7W8DKY1)
